Organism: Thiorhodovibrio frisius. Proteins placed by automatic annotation (unreviewed entries).

Sub-pathway: CMP-3-deoxy-D-manno-octulosonate from 3-deoxy-D-manno-octulosonate and CTP
Step 1 of 1: 3-deoxy-manno-octulosonate cytidylyltransferase (EC 2.7.7.38). Genes: kdsB (Thi970DRAFT_04256, H8Z5N2)
  3-deoxy-alpha-D-manno-oct-2-ulosonate + CTP = CMP-3-deoxy-beta-D-manno-octulosonate + diphosphate [RHEA:23448]

Pathway: CMP-3-deoxy-D-manno-octulosonate biosynthesis (nucleotide-sugar biosynthesis) in Thiorhodovibrio frisius.
